Cell cycle organisation > mitosis and meiosis > meiotic recombination > meiotic crossover > class II interference-insensitive crossover pathway > Holliday junction resolvase (GEN1)
Saccharum spontaneum, MapMan bin assignment (PLAZA 5.0)

Identifier: 13.3.5.5.2.3
Parent bin: Cell cycle organisation > mitosis and meiosis > meiotic recombination > meiotic crossover > class II interference-insensitive crossover pathway

Genes assigned to this bin (4):
Sspon.02G0009840-1A, Sspon.02G0009840-2B, Sspon.02G0009840-3D, Sspon.02G0048870-1C
